Peptidoglycan biosynthesis in Allostreptomyces psammosilenae

Class: Cell wall biogenesis. Proteins placed by automatic annotation (unreviewed entries).

Member: D-alanine--D-alanine ligase (EC 6.3.2.4). Genes: ddl (FHU37_003525, A0A853A815)
  2 D-alanine + ATP = D-alanyl-D-alanine + ADP + phosphate + H(+) [RHEA:11224]
Member: UDP-N-acetylmuramate dehydrogenase (EC 1.3.1.98). Genes: murB (FHU37_002827, A0A852ZYU4)
  UDP-N-acetyl-alpha-D-muramate + NADP(+) = UDP-N-acetyl-3-O-(1-carboxyvinyl)-alpha-D-glucosamine + NADPH + H(+) [RHEA:12248]
Member: glutamate racemase (EC 5.1.1.3). Genes: murI (FHU37_005184, A0A853A178)
  L-glutamate = D-glutamate [RHEA:12813]
Member: UDP-N-acetylmuramoyl-L-alanine--D-glutamate ligase (EC 6.3.2.9). Genes: murD (FHU37_004042, A0A852ZY47)
  UDP-N-acetyl-alpha-D-muramoyl-L-alanine + D-glutamate + ATP = UDP-N-acetyl-alpha-D-muramoyl-L-alanyl-D-glutamate + ADP + phosphate + H(+) [RHEA:16429]
Member: UDP-N-acetylglucosamine 1-carboxyvinyltransferase (EC 2.5.1.7). Genes: murA (FHU37_003180, A0A852ZX14), murA (FHU37_003383, A0A852ZYY6)
  phosphoenolpyruvate + UDP-N-acetyl-alpha-D-glucosamine = UDP-N-acetyl-3-O-(1-carboxyvinyl)-alpha-D-glucosamine + phosphate [RHEA:18681]
Member: UDP-N-acetylmuramate--L-alanine ligase (EC 6.3.2.8). Genes: murC (FHU37_000176, A0A852ZLG7)
  UDP-N-acetyl-alpha-D-muramate + L-alanine + ATP = UDP-N-acetyl-alpha-D-muramoyl-L-alanine + ADP + phosphate + H(+) [RHEA:23372]
Member: UDP-N-acetylmuramoyl-L-alanyl-D-glutamate--2,6-diaminopimelate ligase (EC 6.3.2.13). Genes: murE (FHU37_004039, A0A852ZXM6)
  UDP-N-acetyl-alpha-D-muramoyl-L-alanyl-D-glutamate + meso-2,6-diaminopimelate + ATP = UDP-N-acetyl-alpha-D-muramoyl-L-alanyl-gamma-D-glutamyl-meso-2,6-diaminopimelate + ADP + phosphate + H(+) [RHEA:23676]
Member: UDP-N-acetylmuramoyl-tripeptide--D-alanyl-D-alanine ligase (EC 6.3.2.10). Genes: murF (FHU37_004040, A0A852ZZ42)
  D-alanyl-D-alanine + UDP-N-acetyl-alpha-D-muramoyl-L-alanyl-gamma-D-glutamyl-meso-2,6-diaminopimelate + ATP = UDP-N-acetyl-alpha-D-muramoyl-L-alanyl-gamma-D-glutamyl-meso-2,6-diaminopimeloyl-D-alanyl-D-alanine + ADP + phosphate + H(+) [RHEA:28374]
Member: phospho-N-acetylmuramoyl-pentapeptide-transferase (EC 2.7.8.13). Genes: mraY (FHU37_004041, A0A853A9A3)
  UDP-N-acetyl-alpha-D-muramoyl-L-alanyl-gamma-D-glutamyl-meso-2,6-diaminopimeloyl-D-alanyl-D-alanine + di-trans,octa-cis-undecaprenyl phosphate = di-trans,octa-cis-undecaprenyl diphospho-N-acetyl-alpha-D-muramoyl-L-alanyl-D-glutamyl-meso-2,6-diaminopimeloyl-D-alanyl-D-alanine + UMP [RHEA:28386]
Member: undecaprenyldiphospho-muramoylpentapeptide beta-N-acetylglucosaminyltransferase (EC 2.4.1.227). Genes: murG (FHU37_004044, A0A853A8Y9)
  di-trans,octa-cis-undecaprenyl diphospho-N-acetyl-alpha-D-muramoyl-L-alanyl-D-glutamyl-meso-2,6-diaminopimeloyl-D-alanyl-D-alanine + UDP-N-acetyl-alpha-D-glucosamine = di-trans,octa-cis-undecaprenyl diphospho-[N-acetyl-alpha-D-glucosaminyl-(1->4)]-N-acetyl-alpha-D-muramoyl-L-alanyl-D-glutamyl-meso-2,6-diaminopimeloyl-D-alanyl-D-alanine + UDP + H(+) [RHEA:31227]
Member: lipid II isoglutaminyl synthase (glutamine-hydrolyzing) (EC 6.3.5.13); glutaminase (EC 3.5.1.2). Genes: gatD (FHU37_001265, A0A853A1C8)
  beta-D-GlcNAc-(1->4)-Mur2Ac(oyl-L-Ala-gamma-D-Glu-L-Lys-D-Ala-D-Ala)-di-trans,octa-cis-undecaprenyl diphosphate + L-glutamine + ATP + H2O = beta-D-GlcNAc-(1->4)-Mur2Ac(oyl-L-Ala-D-isoglutaminyl-L-Lys-D-Ala-D-Ala)-di-trans,octa-cis-undecaprenyl diphosphate + L-glutamate + ADP + phosphate + H(+) [RHEA:57928]
  L-glutamine + H2O = L-glutamate + NH4(+) [RHEA:15889]
Member: lipid II isoglutaminyl synthase (glutamine-hydrolyzing) (EC 6.3.5.13). Genes: murT (FHU37_001266, A0A852ZPK9)
  beta-D-GlcNAc-(1->4)-Mur2Ac(oyl-L-Ala-gamma-D-Glu-L-Lys-D-Ala-D-Ala)-di-trans,octa-cis-undecaprenyl diphosphate + L-glutamine + ATP + H2O = beta-D-GlcNAc-(1->4)-Mur2Ac(oyl-L-Ala-D-isoglutaminyl-L-Lys-D-Ala-D-Ala)-di-trans,octa-cis-undecaprenyl diphosphate + L-glutamate + ADP + phosphate + H(+) [RHEA:57928]
  beta-D-GlcNAc-(1->4)-Mur2Ac(oyl-L-Ala-gamma-D-O-P-Glu-L-Lys-D-Ala-D-Ala)-di-trans,octa-cis-undecaprenyl diphosphate + NH4(+) = beta-D-GlcNAc-(1->4)-Mur2Ac(oyl-L-Ala-D-isoglutaminyl-L-Lys-D-Ala-D-Ala)-di-trans,octa-cis-undecaprenyl diphosphate + phosphate + H(+) [RHEA:57932]
  beta-D-GlcNAc-(1->4)-Mur2Ac(oyl-L-Ala-gamma-D-Glu-L-Lys-D-Ala-D-Ala)-di-trans,octa-cis-undecaprenyl diphosphate + ATP = beta-D-GlcNAc-(1->4)-Mur2Ac(oyl-L-Ala-gamma-D-O-P-Glu-L-Lys-D-Ala-D-Ala)-di-trans,octa-cis-undecaprenyl diphosphate + ADP [RHEA:59488]
Other members. Genes: FHU37_002888 (A0A852ZVH9), FHU37_003466 (A0A852ZVV4), FHU37_005388 (A0A853A1V2)
